One subsystem of EMBL GEMs Cellulophaga algicola DSM 14237, a genome-scale metabolic model of Cellulophaga algicola DSM 14237: 30 reactions and 17 genes.
The model file names no subsystems; reactions are grouped by the subsystem or pathway that their identifiers have in BiGG, VMH, KEGG or MetaCyc, so a group may be only a fragment of its pathway.

1. D-alanine-D-alanine dipeptidase, EC 3.4.13.22
   D-Alanyl-D-alanine + H2O -> 2 D-Alanine  (cytosol)
   Genes: WP_013551832.1

2. L-alanyl-gamma-glutamate epimerase, EC 5.1.1.20
   L-alanine-D-glutamate <-> L-alanine-L-glutamate  (cytosol)
   Genes: WP_013551464.1

3. L-alanyl-gamma-L-glutamate peptidase, EC 3.4.13.18
   L-alanine-L-glutamate + H2O -> L-Alanine + L-Glutamate  (cytosol)
   Genes: WP_013551504.1

4. Murein D,D-endopeptidase (murein5px4p) (periplasm)
   H2O + Two disacharide linked murein units, pentapeptide crosslinked tetrapeptide (A2pm->D-ala) (middle of chain) -> Two linked disacharide pentapeptide and tetrapeptide murein units (uncrosslinked, middle of chain)  (periplasm)
   Genes: WP_013551472.1

5. Murein D,D-endopeptidase (murein4px4px4p) (periplasm)
   H2O + Three disacharide linked murein units (tetrapeptide crosslinked tetrapeptide (A2pm->D-ala) & tetrapeptide corsslinked tetrapeptide (A2pm->D-ala)) (middle of chain) -> Three disacharide linked murein units (tetrapeptide crosslinked tetrapeptide (A2pm->D-ala), one uncrosslinked tetrapaptide) (middle of chain)  (periplasm)
   Genes: WP_013551472.1

6. Murein lytic transglycosylase (murein4px4p4p) (periplasm)
   Three disacharide linked murein units (tetrapeptide crosslinked tetrapeptide (A2pm->D-ala), one uncrosslinked tetrapaptide) (middle of chain) -> N-Acetyl-D-glucosamine(anhydrous)N-Acetylmuramyl-tetrapeptide + Two disacharide linked murein units, tetrapeptide corsslinked tetrapeptide (A2pm->D-ala) (middle of chain)  (periplasm)
   Genes: WP_013550299.1

7. N-Acetyl-D-glucosamine(anhydrous)N-Acetylmuramyl-tetrapeptide amidase (periplasm)
   N-Acetyl-D-glucosamine(anhydrous)N-Acetylmuramyl-tetrapeptide + H2O -> L-alanine-D-glutamate-meso-2,6-diaminoheptanedioate-D-alanine + N-Acetyl-D-glucosamine(anhydrous)N-Acetylmuramic acid  (periplasm)
   Genes: WP_013551847.1

8. Tetrapeptide (LalaDgluMdapDala) transport via ABC system (periplasm)
   ATP [cytosol] + H2O [cytosol] + L-alanine-D-glutamate-meso-2,6-diaminoheptanedioate-D-alanine [periplasm] -> L-alanine-D-glutamate-meso-2,6-diaminoheptanedioate-D-alanine [cytosol] + ADP [cytosol] + H+ [cytosol] + Phosphate [cytosol]

9. Tetrapeptide L,D-carboxypeptidase
   L-alanine-D-glutamate-meso-2,6-diaminoheptanedioate-D-alanine + H2O -> L-alanine-D-glutamate-meso-2,6-diaminoheptanedioate + D-Alanine  (cytosol)
   Genes: WP_013551436.1

10. UDP-N-acetylmuramate:L-alanyl-gamma-D-glutamyl-meso-diaminopimelate ligase
   L-alanine-D-glutamate-meso-2,6-diaminoheptanedioate + ATP + UDP-N-acetylmuramate -> ADP + H+ + Phosphate + UDP-N-acetylmuramoyl-L-alanyl-D-gamma-glutamyl-meso-2,6-diaminopimelate  (cytosol)
   Genes: WP_013549473.1

11. UDP-N-acetylmuramate:L-alanyl-gamma-D-glutamyl-meso-diaminopimelate-D-alanine ligase
   L-alanine-D-glutamate-meso-2,6-diaminoheptanedioate-D-alanine + ATP + UDP-N-acetylmuramate -> ADP + H+ + Phosphate + UDP-N-acetylmuramoyl-L-alanyl-D-gamma-glutamyl-meso-2,6-diaminopimelate-D-alanine  (cytosol)
   Genes: WP_013549473.1

12. UDP-N-acetylmuramoyl-L-alanyl-D-gamma-glutamyl-meso-2,6-diaminopimelate-D-alanine L,D-carboxypeptidase
   H2O + UDP-N-acetylmuramoyl-L-alanyl-D-gamma-glutamyl-meso-2,6-diaminopimelate-D-alanine -> D-Alanine + UDP-N-acetylmuramoyl-L-alanyl-D-gamma-glutamyl-meso-2,6-diaminopimelate  (cytosol)
   Genes: WP_013551436.1

13. GlcNAc-anhMurNAc transport in via proton symport (periplasm)
   N-Acetyl-D-glucosamine(anhydrous)N-Acetylmuramic acid [periplasm] + H+ [periplasm] -> N-Acetyl-D-glucosamine(anhydrous)N-Acetylmuramic acid [cytosol] + H+ [cytosol]
   Genes: WP_013551543.1

14. N-Acetyl-D-glucosamine(anhydrous)N-Acetylmuramyl beta -1,4-N-acetylglucosaminidase
   N-Acetyl-D-glucosamine(anhydrous)N-Acetylmuramic acid + H2O -> N-Acetyl-D-glucosamine + 1,6-anhydrous-N-Acetylmuramate  (cytosol)

15. N-acetylglucosamine kinase, EC 2.7.1.59
   N-Acetyl-D-glucosamine + ATP -> N-Acetyl-D-glucosamine 6-phosphate + ADP + H+  (cytosol)

16. 1,6-anhydrous-N-Acetylmuramate kinase
   1,6-anhydrous-N-Acetylmuramate + ATP + H2O -> N-acetylmuramate 6-phosphate + ADP + H+  (cytosol)
   Genes: WP_013551541.1

17. GlcNAc-anhMurNAc tetrapeptide transport in via proton symport (periplasm)
   N-Acetyl-D-glucosamine(anhydrous)N-Acetylmuramyl-tetrapeptide [periplasm] + H+ [periplasm] -> N-Acetyl-D-glucosamine(anhydrous)N-Acetylmuramyl-tetrapeptide [cytosol] + H+ [cytosol]
   Genes: WP_013551543.1

18. N-Acetyl-D-glucosamine(anhydrous)N-Acetylmuramyl-tetrapeptide amidase
   N-Acetyl-D-glucosamine(anhydrous)N-Acetylmuramyl-tetrapeptide + H2O -> L-alanine-D-glutamate-meso-2,6-diaminoheptanedioate-D-alanine + N-Acetyl-D-glucosamine(anhydrous)N-Acetylmuramic acid  (cytosol)
   Genes: WP_013551847.1

19. N-Acetyl-D-glucosamine(anhydrous)N-Acetylmuramyl-tetrapeptide L,D-carboxypeptidase
   N-Acetyl-D-glucosamine(anhydrous)N-Acetylmuramyl-tetrapeptide + H2O -> D-Alanine + N-Acetyl-D-glucosamine(anhydrous)N-Acetylmuramyl-tripeptide  (cytosol)
   Genes: WP_013551436.1

20. N-Acetyl-D-glucosamine(anhydrous)N-Acetylmuramyl-tripeptide amidase
   N-Acetyl-D-glucosamine(anhydrous)N-Acetylmuramyl-tripeptide + H2O -> L-alanine-D-glutamate-meso-2,6-diaminoheptanedioate + N-Acetyl-D-glucosamine(anhydrous)N-Acetylmuramic acid  (cytosol)
   Genes: WP_013551847.1

21. N-Acetyl-D-glucosamine(anhydrous)N-Acetylmuramyl-tetrapeptide beta -1,4-N-acetylglucosaminidase
   N-Acetyl-D-glucosamine(anhydrous)N-Acetylmuramyl-tetrapeptide + H2O -> N-Acetyl-D-glucosamine + 1,6-anhydrous-N-Acetylmuramyl-tetrapeptide  (cytosol)

22. Anhydrous-N-Acetylmuramyl-tetrapeptide amidase
   1,6-anhydrous-N-Acetylmuramyl-tetrapeptide + H2O -> L-alanine-D-glutamate-meso-2,6-diaminoheptanedioate-D-alanine + 1,6-anhydrous-N-Acetylmuramate  (cytosol)
   Genes: WP_013551847.1

23. Anhydrous-N-Acetylmuramyl-tetrapeptide L,D-carboxypeptidase
   1,6-anhydrous-N-Acetylmuramyl-tetrapeptide + H2O -> D-Alanine + 1,6-anhydrous-N-Acetylmuramyl-tripeptide  (cytosol)
   Genes: WP_013551436.1

24. Anhydrous-N-Acetylmuramyl-tripeptide amidase
   1,6-anhydrous-N-Acetylmuramyl-tripeptide + H2O -> L-alanine-D-glutamate-meso-2,6-diaminoheptanedioate + 1,6-anhydrous-N-Acetylmuramate  (cytosol)
   Genes: WP_013551847.1

25. Murein D,D-endopeptidase (murein4px4p) (periplasm)
   H2O + Two disacharide linked murein units, tetrapeptide corsslinked tetrapeptide (A2pm->D-ala) (middle of chain) -> Two linked disacharide tetrapeptide murein units (uncrosslinked, middle of chain)  (periplasm)
   Genes: WP_013551472.1

26. Murein lytic transglycosylase (murein4p4p) (periplasm)
   Two linked disacharide tetrapeptide murein units (uncrosslinked, middle of chain) -> 2 N-Acetyl-D-glucosamine(anhydrous)N-Acetylmuramyl-tetrapeptide  (periplasm)
   Genes: WP_013550299.1

27. Murein L,D-endopeptidase (murein5px3p) (periplasm)
   H2O + Two disacharide linked murein units, pentapeptide corsslinked tripeptide (A2pm->A2pm) (middle of chain) -> Two linked disacharide pentapeptide and tripeptide murein units (uncrosslinked, middle of chain)  (periplasm)
   Genes: WP_013549627.1 or WP_013550321.1 or WP_013550380.1 or WP_013550891.1 or WP_013551621.1 or WP_013552828.1 or WP_013552829.1

28. Murein lytic transglycosylase (murein4p3p) (periplasm)
   Two linked disacharide tetrapeptide and tripeptide murein units (uncrosslinked, middle of chain) -> N-Acetyl-D-glucosamine(anhydrous)N-Acetylmuramyl-tripeptide + N-Acetyl-D-glucosamine(anhydrous)N-Acetylmuramyl-tetrapeptide  (periplasm)
   Genes: WP_013550299.1

29. GlcNAc-anhMurNAc tripeptide transport in via proton symport (periplasm)
   N-Acetyl-D-glucosamine(anhydrous)N-Acetylmuramyl-tripeptide [periplasm] + H+ [periplasm] -> N-Acetyl-D-glucosamine(anhydrous)N-Acetylmuramyl-tripeptide [cytosol] + H+ [cytosol]
   Genes: WP_013551543.1

30. Murein lytic transglycosylase (murein3p3p) (periplasm)
   Two linked disacharide tripeptide murein units (uncrosslinked, middle of chain) -> 2 N-Acetyl-D-glucosamine(anhydrous)N-Acetylmuramyl-tripeptide  (periplasm)
   Genes: WP_013550299.1

Subsystem: Murein Recycling